EMBL GEMs Streptomyces roseoverticillatus NRRL B 3500: Transport, Inner Membrane
Organism: Streptomyces roseoverticillatus NRRL B 3500
143 reactions and 69 genes.
The model file names no subsystems; reactions are grouped by the subsystem or pathway that their identifiers have in BiGG, VMH, KEGG or MetaCyc, so a group may be only a fragment of its pathway.

- 1,2-Diacyl-sn-glycerol (didodecanoyl, n-C12:0) [periplasm] -> 1,2-Diacyl-sn-glycerol (didodecanoyl, n-C12:0) [cytosol]. 1,2 diacylglycerol transport via flipping (periplasm to cytoplasm, n-C12:0), no gene assigned.
- 1,2-Diacyl-sn-glycerol (ditetradecanoyl, n-C14:0) [periplasm] -> 1,2-Diacyl-sn-glycerol (ditetradecanoyl, n-C14:0) [cytosol]. 1,2 diacylglycerol transport via flipping (periplasm to cytoplasm, n-C14:0), no gene assigned.
- 1,2-Diacyl-sn-glycerol (ditetradec-7-enoyl, n-C14:1) [periplasm] -> 1,2-Diacyl-sn-glycerol (ditetradec-7-enoyl, n-C14:1) [cytosol]. 1,2 diacylglycerol transport via flipping (periplasm to cytoplasm, n-C14:1), no gene assigned.
- 1,2-Diacyl-sn-glycerol (dihexadecanoyl, n-C16:0) [periplasm] -> 1,2-Diacyl-sn-glycerol (dihexadecanoyl, n-C16:0) [cytosol]. 1,2 diacylglycerol transport via flipping (periplasm to cytoplasm, n-C16:0), no gene assigned.
- 1,2-Diacyl-sn-glycerol (dioctadecanoyl, n-C18:0) [periplasm] -> 1,2-Diacyl-sn-glycerol (dioctadecanoyl, n-C18:0) [cytosol]. 1,2 diacylglycerol transport via flipping (periplasm to cytoplasm, n-C18:0), no gene assigned.
- 1,2-Diacyl-sn-glycerol (dioctadec-11-enoyl, n-C18:1) [periplasm] -> 1,2-Diacyl-sn-glycerol (dioctadec-11-enoyl, n-C18:1) [cytosol]. 1,2 diacylglycerol transport via flipping (periplasm to cytoplasm, n-C18:1), no gene assigned.
- 2-hexadec-9-enoyl-sn-glycerol 3-phosphate [periplasm] -> 2-hexadec-9-enoyl-sn-glycerol 3-phosphate [cytosol]. 2-Acyl-sn-glycero-3-phosphatidate (n-C16:1) transporter via facilitated diffusion (periplasm), no gene assigned.
- 2-Acyl-sn-glycero-3-phosphoethanolamine (n-C12:0) [periplasm] -> 2-Acyl-sn-glycero-3-phosphoethanolamine (n-C12:0) [cytosol]. 2-Acyl-sn-glycero-3-phosphoethanolamine (n-C12:0) transporter via facilitated diffusion (periplasm), no gene assigned.
- 2-Acyl-sn-glycero-3-phosphoethanolamine (n-C14:0) [periplasm] -> 2-Acyl-sn-glycero-3-phosphoethanolamine (n-C14:0) [cytosol]. 2-Acyl-sn-glycero-3-phosphoethanolamine (n-C14:0) transporter via facilitated diffusion (periplasm), no gene assigned.
- 2-Acyl-sn-glycero-3-phosphoethanolamine (n-C14:1) [periplasm] -> 2-Acyl-sn-glycero-3-phosphoethanolamine (n-C14:1) [cytosol]. 2-Acyl-sn-glycero-3-phosphoethanolamine (n-C14:1) transporter via facilitated diffusion (periplasm), no gene assigned.
- 2-Acyl-sn-glycero-3-phosphoethanolamine (n-C16:0) [periplasm] -> 2-Acyl-sn-glycero-3-phosphoethanolamine (n-C16:0) [cytosol]. 2-Acyl-sn-glycero-3-phosphoethanolamine (n-C16:0) transporter via facilitated diffusion (periplasm), no gene assigned.
- 2-Acyl-sn-glycero-3-phosphoethanolamine (n-C16:1) [periplasm] -> 2-Acyl-sn-glycero-3-phosphoethanolamine (n-C16:1) [cytosol]. 2-Acyl-sn-glycero-3-phosphoethanolamine (n-C16:1) transporter via facilitated diffusion (periplasm), no gene assigned.
- 2-Acyl-sn-glycero-3-phosphoethanolamine (n-C18:0) [periplasm] -> 2-Acyl-sn-glycero-3-phosphoethanolamine (n-C18:0) [cytosol]. 2-Acyl-sn-glycero-3-phosphoethanolamine (n-C18:0) transporter via facilitated diffusion (periplasm), no gene assigned.
- 2-Acyl-sn-glycero-3-phosphoethanolamine (n-C18:1) [periplasm] -> 2-Acyl-sn-glycero-3-phosphoethanolamine (n-C18:1) [cytosol]. 2-Acyl-sn-glycero-3-phosphoethanolamine (n-C18:1) transporter via facilitated diffusion (periplasm), no gene assigned.
- 2-Acyl-sn-glycero-3-phosphoglycerol (n-C12:0) [periplasm] -> 2-Acyl-sn-glycero-3-phosphoglycerol (n-C12:0) [cytosol]. 2-Acyl-sn-glycero-3-phosphoglycerol (n-C12:0) transporter via facilitated diffusion (periplasm), no gene assigned.
- 2-Acyl-sn-glycero-3-phosphoglycerol (n-C14:0) [periplasm] -> 2-Acyl-sn-glycero-3-phosphoglycerol (n-C14:0) [cytosol]. 2-Acyl-sn-glycero-3-phosphoglycerol (n-C14:0) transporter via facilitated diffusion (periplasm), no gene assigned.
- 2-Acyl-sn-glycero-3-phosphoglycerol (n-C14:1) [periplasm] -> 2-Acyl-sn-glycero-3-phosphoglycerol (n-C14:1) [cytosol]. 2-Acyl-sn-glycero-3-phosphoglycerol (n-C14:1) transporter via facilitated diffusion (periplasm), no gene assigned.
- 2-Acyl-sn-glycero-3-phosphoglycerol (n-C16:0) [periplasm] -> 2-Acyl-sn-glycero-3-phosphoglycerol (n-C16:0) [cytosol]. 2-Acyl-sn-glycero-3-phosphoglycerol (n-C16:0) transporter via facilitated diffusion (periplasm), no gene assigned.
- 2-Acyl-sn-glycero-3-phosphoglycerol (n-C16:1) [periplasm] -> 2-Acyl-sn-glycero-3-phosphoglycerol (n-C16:1) [cytosol]. 2-Acyl-sn-glycero-3-phosphoglycerol (n-C16:1) transporter via facilitated diffusion (periplasm), no gene assigned.
- 2-Acyl-sn-glycero-3-phosphoglycerol (n-C18:0) [periplasm] -> 2-Acyl-sn-glycero-3-phosphoglycerol (n-C18:0) [cytosol]. 2-Acyl-sn-glycero-3-phosphoglycerol (n-C18:0) transporter via facilitated diffusion (periplasm), no gene assigned.
- 2-Acyl-sn-glycero-3-phosphoglycerol (n-C18:1) [periplasm] -> 2-Acyl-sn-glycero-3-phosphoglycerol (n-C18:1) [cytosol]. 2-Acyl-sn-glycero-3-phosphoglycerol (n-C18:1) transporter via facilitated diffusion (periplasm), no gene assigned.
- H+ [periplasm] + 2-Dehydro-D-gluconate [periplasm] -> H+ [cytosol] + 2-Dehydro-D-gluconate [cytosol]. 2DHGLCNkt tpp, no gene assigned.
- H+ [periplasm] + 4-Hydroxybenzaldehyde [periplasm] -> H+ [cytosol] + 4-Hydroxybenzaldehyde [cytosol]. 4-hydroxybenzoaldehyde transport in via proton symport  (periplasm), no gene assigned.
- H+ [periplasm] + 4-Hydroxyphenylacetate [periplasm] -> H+ [cytosol] + 4-Hydroxyphenylacetate [cytosol]. 4 hydroxyphenylacetate transport in via proton symport periplasm, encoded by WP_043189993.1.
- Phosphoenolpyruvate [cytosol] + N-Acetylmuramate [periplasm] -> N-acetylmuramate 6-phosphate [cytosol] + Pyruvate [cytosol]. N-acetylmuramate transport via PEP:Pyr PTS (periplasm), no gene assigned.
- Adenine [periplasm] + H+ [periplasm] <-> Adenine [cytosol] + H+ [cytosol]. Adenine transport via proton symport (reversible) (periplasm), encoded by WP_030367955.1 or WP_030369061.1.
- 2-Oxoglutarate [periplasm] + H+ [periplasm] <-> 2-Oxoglutarate [cytosol] + H+ [cytosol]. 2-oxoglutarate reversible transport via symport (periplasm), encoded by WP_030368150.1.
- ATP [cytosol] + H2O [cytosol] + D-Alanyl-D-alanine [periplasm] -> ADP [cytosol] + D-Alanyl-D-alanine [cytosol] + H+ [cytosol] + Phosphate [cytosol]. D-alanyl-D-alanine (DalaDala) transport via ABC system (periplasm), encoded by (WP_030366126.1 and WP_030366127.1 and WP_030366129.1 and WP_030367315.1 and WP_030367625.1) or (WP_030366126.1 and WP_030366127.1 and WP_030367315.1 and WP_030367625.1 and WP_030368105.1) or (WP_030366126.1 and WP_030366127.1 and WP_030367625.1 and WP_030368103.1 and WP_030368105.1).
- L-Alanine [periplasm] + H+ [periplasm] -> L-Alanine [cytosol] + H+ [cytosol]. L-alanine transport in via proton symport (periplasm), encoded by WP_078660039.1.
- ATP [cytosol] + H2O [cytosol] + L-Arginine [periplasm] -> ADP [cytosol] + L-Arginine [cytosol] + H+ [cytosol] + Phosphate [cytosol]. L-arginine transport via ABC system (periplasm) (EC 3.6.3.21), encoded by WP_030366304.1 and WP_078660152.1.
- Agmatine [cytosol] + L-Arginine [periplasm] <-> L-Arginine [cytosol] + Agmatine [periplasm]. Arginine/agmatine antiport (periplasm), encoded by WP_078660346.1.
- L-Asparagine [periplasm] + H+ [periplasm] <-> L-Asparagine [cytosol] + H+ [cytosol]. L-asparagine reversible transport via proton symport (periplasm), encoded by WP_043188270.1.
- Arsenite [cytosol] + Sodium [periplasm] -> Sodium [cytosol] + Arsenite [periplasm]. Arsenite transporter via sodium antiport (periplasm), encoded by WP_030366745.1.
- L-Aspartate [periplasm] + H+ [periplasm] -> L-Aspartate [cytosol] + H+ [cytosol]. L-aspartate transport in via proton symport (periplasm), encoded by WP_030368504.1.
- Beta-Alanine [periplasm] + H+ [periplasm] -> Beta-Alanine [cytosol] + H+ [cytosol]. Beta-alanine transport in via proton symport (periplasm), encoded by WP_078660039.1.
- ATP [cytosol] + H2O [cytosol] + Butanesulfonate [periplasm] -> ADP [cytosol] + Butanesulfonate [cytosol] + H+ [cytosol] + Phosphate [cytosol]. Butanesulfonate transport via ABC system (periplasm), encoded by WP_030369394.1 and WP_030369395.1 and WP_030369396.1.
- Butyrate (n-C4:0) [periplasm] + H+ [periplasm] <-> Butyrate (n-C4:0) [cytosol] + H+ [cytosol]. Butyrate transport via proton symport, reversible (periplasm), no gene assigned.
- H+ [periplasm] + Benzyl alcohol [periplasm] -> H+ [cytosol] + Benzyl alcohol [cytosol]. Benzyl alcohol transport in via proton symport (periplasm), no gene assigned.
- ATP [cytosol] + H2O [cytosol] + Calcium [periplasm] -> ADP [cytosol] + Calcium [cytosol] + H+ [cytosol] + Phosphate [cytosol]. Calcium transport via ABC system (periplasm) (EC 3.6.3.8), encoded by WP_030369063.1.
- Phosphoenolpyruvate [cytosol] + Cellobiose [extracellular space] -> Pyruvate [cytosol] + 6pgg c [cytosol]. Cellobiose transport via PEPPyr PTS, no gene assigned.
- ATP [cytosol] + H2O [cytosol] + Cys-Gly [periplasm] -> ADP [cytosol] + Cys-Gly [cytosol] + H+ [cytosol] + Phosphate [cytosol]. L-Cysteinylglycine (Cys-Gly) transport via ABC system (periplasm), encoded by (WP_030366126.1 and WP_030366127.1 and WP_030366129.1 and WP_030367315.1 and WP_030367625.1) or (WP_030366126.1 and WP_030366127.1 and WP_030367315.1 and WP_030367625.1 and WP_030368105.1) or (WP_030366126.1 and WP_030366127.1 and WP_030367625.1 and WP_030368103.1 and WP_030368105.1).
- ATP [cytosol] + H2O [cytosol] + Choline [periplasm] -> ADP [cytosol] + Choline [cytosol] + H+ [cytosol] + Phosphate [cytosol]. Choline transport via ABC system (periplasm), encoded by WP_030367381.1 and WP_030369429.1 and WP_078660581.1.
- CO2 [periplasm] <-> CO2 [cytosol]. CO2 transporter via diffusion (periplasm), spontaneous (no gene).
- ATP [cytosol] + H2O [cytosol] + L-Carnitine [periplasm] -> ADP [cytosol] + L-Carnitine [cytosol] + H+ [cytosol] + Phosphate [cytosol]. L-carnitine transport via ABC system (periplasm), encoded by WP_030367381.1 and WP_030369429.1 and WP_078660581.1.
- L-Carnitine [periplasm] + H+ [periplasm] <-> L-Carnitine [cytosol] + H+ [cytosol]. L-carnitine outward transport (H+ antiport), encoded by WP_052393137.1 or WP_078660055.1.
- D-Carnitine [periplasm] + H+ [periplasm] <-> D-Carnitine [cytosol] + H+ [cytosol]. D-carnitine outward transport (H+ antiport), encoded by WP_052393137.1 or WP_078660055.1.
- ATP [cytosol] + H2O [cytosol] + Crotonobetaine [periplasm] -> ADP [cytosol] + Crotonobetaine [cytosol] + H+ [cytosol] + Phosphate [cytosol]. Crotonobetaine transport via ABC system (periplasm), no gene assigned.
- Crotonobetaine [periplasm] + H+ [periplasm] <-> Crotonobetaine [cytosol] + H+ [cytosol]. Cronobetaine outward transport (H+ antiport), encoded by WP_052393137.1 or WP_078660055.1.
- L-Cysteine [cytosol] -> L-Cysteine [periplasm]. L-cysteine export via facilitated transport, encoded by WP_078659906.1.
- D-Alanine [periplasm] + H+ [periplasm] -> D-Alanine [cytosol] + H+ [cytosol]. D-alanine transport in via proton symport (periplasm), encoded by WP_078660039.1.
- H+ [periplasm] + D Arabinose [cytosol] -> H+ [cytosol] + D Arabinose [periplasm]. D-arabinose transport via proton antiport (periplasm), encoded by WP_030364970.1 or WP_052392693.1.
- H+ [periplasm] + D-Serine [periplasm] -> H+ [cytosol] + D-Serine [cytosol]. D-serine transport in via proton symport (periplasm), encoded by WP_078660039.1.
- ATP [cytosol] + H2O [cytosol] + Ethanesulfonate [periplasm] -> ADP [cytosol] + Ethanesulfonate [cytosol] + H+ [cytosol] + Phosphate [cytosol]. Ethanesulfonate transport via ABC system (periplasm), encoded by WP_030369394.1 and WP_030369395.1 and WP_030369396.1.
- Ethanol [periplasm] <-> Ethanol [cytosol]. Ethanol reversible transport via diffusion (periplasm), spontaneous (no gene).
- GTP [cytosol] + H2O [cytosol] + Fe2+ [periplasm] -> Fe2+ [cytosol] + GDP [cytosol] + H+ [cytosol] + Phosphate [cytosol]. Iron (II) transport via ABC system (GTP) (periplasm), encoded by WP_030366505.1.
- GTP [cytosol] + H2O [cytosol] + Fe3+ [periplasm] -> Fe3+ [cytosol] + GDP [cytosol] + H+ [cytosol] + Phosphate [cytosol]. Iron (III) transport via ABC system (GTP) (periplasm), encoded by WP_030366505.1.
- ATP [cytosol] + Enterochelin [cytosol] + H2O [cytosol] -> ADP [cytosol] + H+ [cytosol] + Phosphate [cytosol] + Enterochelin [periplasm]. Enterochelin transport2 via ABC system periplasm, encoded by WP_030368085.1 or WP_078660632.1.
- ATP [cytosol] + H2O [cytosol] + Glycerophosphoglycerol [periplasm] -> ADP [cytosol] + Glycerophosphoglycerol [cytosol] + H+ [cytosol] + Phosphate [cytosol]. Sn-glycerol-3-phosphoglycerol transport via ABC system (periplasm), no gene assigned.
- D-Galactose [periplasm] + H+ [periplasm] -> D-Galactose [cytosol] + H+ [cytosol]. D-galactose transport in via proton symport (periplasm), encoded by WP_052392994.1.
- D-Gluconate [periplasm] + H+ [periplasm] <-> D-Gluconate [cytosol] + H+ [cytosol]. D-gluconate transport via proton symport, reversible (periplasm), encoded by WP_030367489.1 or WP_030368255.1.
- D-Glucose [periplasm] + H+ [periplasm] -> D-Glucose [cytosol] + H+ [cytosol]. D-glucose transport in via proton symport (periplasm), encoded by WP_030369321.1 or WP_052392994.1.
- D-Glucuronate [periplasm] + H+ [periplasm] <-> D-Glucuronate [cytosol] + H+ [cytosol]. D-glucuronate transport via proton symport, reversible (periplasm), no gene assigned.
- ATP [cytosol] + H2O [cytosol] + L-Glutamine [periplasm] -> ADP [cytosol] + L-Glutamine [cytosol] + H+ [cytosol] + Phosphate [cytosol]. L-glutamine transport via ABC system (periplasm) (EC 3.6.3.21), encoded by WP_030366304.1 and WP_078660152.1.
- L-Glutamate [periplasm] + H+ [periplasm] <-> L-Glutamate [cytosol] + H+ [cytosol]. L-glutamate transport via proton symport, reversible (periplasm), encoded by WP_030368504.1.
- 4-Aminobutanoate [cytosol] + L-Glutamate [periplasm] <-> L-Glutamate [cytosol] + 4-Aminobutanoate [periplasm]. 4-aminobutyrate/glutamate antiport (periplasm), encoded by WP_030364574.1.
- 4-Aminobutanoate [periplasm] + H+ [periplasm] -> 4-Aminobutanoate [cytosol] + H+ [cytosol]. 4-aminobutyrate transport in via proton symport (periplasm), encoded by WP_030366465.1.
- ATP [cytosol] + H2O [cytosol] + Glycine betaine [periplasm] -> ADP [cytosol] + Glycine betaine [cytosol] + H+ [cytosol] + Phosphate [cytosol]. Glycine betaine transport via ABC system (periplasm), encoded by WP_030367381.1 and WP_030369429.1 and WP_078660581.1.
- Glycine betaine [periplasm] + H+ [periplasm] -> Glycine betaine [cytosol] + H+ [cytosol]. Glycine betaine transport via proton symport (periplasm), encoded by WP_052393137.1 or WP_078660055.1.
- Glycerol [cytosol] <-> Glycerol [periplasm]. Glycerol transport via channel (periplasm), spontaneous (no gene).
- Glycine [periplasm] + H+ [periplasm] -> Glycine [cytosol] + H+ [cytosol]. Glycine transport in via proton symport (periplasm), encoded by WP_078660039.1.
- Guanosine [periplasm] + H+ [periplasm] -> Guanosine [cytosol] + H+ [cytosol]. Guanosine transport in via proton symport (periplasm), no gene assigned.
- Guanine [periplasm] + H+ [periplasm] -> Guanine [cytosol] + H+ [cytosol]. Guanine transport in via proton symport (periplasm), encoded by WP_030369061.1.
- H2O [periplasm] <-> H2O [cytosol]. H2O transport via diffusion (periplasm), encoded by WP_078660646.1 (can also be spontaneous).
- 3-hydroxycinnamic acid [periplasm] + H+ [periplasm] <-> 3-hydroxycinnamic acid [cytosol] + H+ [cytosol]. 3-hydroxycinnamic acid transport via proton symport, reversible (periplasm), encoded by WP_052392296.1.
- H+ [periplasm] + Hexanoate (n-C6:0) [periplasm] <-> H+ [cytosol] + Hexanoate (n-C6:0) [cytosol]. Hexanoate transport via proton symport, reversible (periplasm), no gene assigned.
- ATP [cytosol] + H2O [cytosol] + L-Histidine [periplasm] -> ADP [cytosol] + H+ [cytosol] + L-Histidine [cytosol] + Phosphate [cytosol]. L-histidine transport via ABC system (periplasm) (EC 3.6.3.21), encoded by WP_030366304.1 and WP_078660152.1.
- H+ [periplasm] + L-Histidine [periplasm] <-> H+ [cytosol] + L-Histidine [cytosol]. L-histidine reversible transport via proton symport (periplasm), no gene assigned.
- H+ [periplasm] + Hypoxanthine [periplasm] -> H+ [cytosol] + Hypoxanthine [cytosol]. Hypoxanthine transport in via proton symport (periplasm), encoded by WP_030369061.1.
- ATP [cytosol] + H2O [cytosol] + L-Isoleucine [periplasm] -> ADP [cytosol] + H+ [cytosol] + L-Isoleucine [cytosol] + Phosphate [cytosol]. L-isoleucine transport via ABC system (periplasm), encoded by WP_030366563.1 and WP_030366564.1 and WP_030366565.1 and WP_030366566.1 and WP_052393022.1.
- ATP [cytosol] + H2O [cytosol] + Isethionic acid [periplasm] -> ADP [cytosol] + H+ [cytosol] + Isethionic acid [cytosol] + Phosphate [cytosol]. Isethionate transport via ABC system (periplasm), encoded by WP_030369394.1 and WP_030369395.1 and WP_030369396.1.
- Lactose [cytosol] + H+ [periplasm] -> H+ [cytosol] + Lactose [periplasm]. Lactose transport via proton aniport (periplasm), encoded by WP_052392693.1.
- ATP [cytosol] + H2O [cytosol] + L-Leucine [periplasm] -> ADP [cytosol] + H+ [cytosol] + L-Leucine [cytosol] + Phosphate [cytosol]. L-leucine transport via ABC system (periplasm), encoded by WP_030366563.1 and WP_030366564.1 and WP_030366565.1 and WP_030366566.1 and WP_052393022.1.
- Methanol [periplasm] <-> Methanol [cytosol]. Methanol reversible transport via diffusion (periplasm), spontaneous (no gene).
- ATP [cytosol] + H2O [cytosol] + Methanesulfonate [periplasm] -> ADP [cytosol] + H+ [cytosol] + Methanesulfonate [cytosol] + Phosphate [cytosol]. Methanesulfonate transport via ABC system (periplasm), encoded by WP_030369394.1 and WP_030369395.1 and WP_030369396.1.
- Formate [cytosol] + Oxalate [periplasm] <-> Oxalate [cytosol] + Formate [periplasm]. Oxalate:Formate antiporter (periplasm), encoded by WP_030364125.1.
- ATP [cytosol] + H2O [cytosol] + 1,2-didodecanoyl-sn-glycerol 3-phosphate [cytosol] -> ADP [cytosol] + H+ [cytosol] + Phosphate [cytosol] + 1,2-didodecanoyl-sn-glycerol 3-phosphate [periplasm]. Phosphatidate transport via ABC system (n-C12:0, periplasm), encoded by WP_030364855.1 or WP_030367142.1 or WP_030369936.1.
- ATP [cytosol] + H2O [cytosol] + 1,2-ditetradecanoyl-sn-glycerol 3-phosphate [cytosol] -> ADP [cytosol] + H+ [cytosol] + Phosphate [cytosol] + 1,2-ditetradecanoyl-sn-glycerol 3-phosphate [periplasm]. Phosphatidate transport via ABC system (n-C14:0, periplasm), encoded by WP_030364855.1 or WP_030367142.1 or WP_030369936.1.
- ATP [cytosol] + H2O [cytosol] + 1,2-ditetradec-7-enoyl-sn-glycerol 3-phosphate [cytosol] -> ADP [cytosol] + H+ [cytosol] + Phosphate [cytosol] + 1,2-ditetradec-7-enoyl-sn-glycerol 3-phosphate [periplasm]. Phosphatidate transport via ABC system (n-C14:1, periplasm), encoded by WP_030364855.1 or WP_030367142.1 or WP_030369936.1.
- ATP [cytosol] + H2O [cytosol] + 1,2-dihexadecanoyl-sn-glycerol 3-phosphate [cytosol] -> ADP [cytosol] + H+ [cytosol] + Phosphate [cytosol] + 1,2-dihexadecanoyl-sn-glycerol 3-phosphate [periplasm]. Phosphatidate transport via ABC system (n-C16:0, periplasm), encoded by WP_030364855.1 or WP_030367142.1 or WP_030369936.1.
- ATP [cytosol] + H2O [cytosol] + 1,2-dihexadec-9-enoyl-sn-glycerol 3-phosphate [cytosol] -> ADP [cytosol] + H+ [cytosol] + Phosphate [cytosol] + 1,2-dihexadec-9-enoyl-sn-glycerol 3-phosphate [periplasm]. Phosphatidate transport via ABC system (n-C16:1, periplasm), encoded by WP_030364855.1 or WP_030367142.1 or WP_030369936.1.
- ATP [cytosol] + H2O [cytosol] + 1,2-dioctadecanoyl-sn-glycerol 3-phosphate [cytosol] -> ADP [cytosol] + H+ [cytosol] + Phosphate [cytosol] + 1,2-dioctadecanoyl-sn-glycerol 3-phosphate [periplasm]. Phosphatidate transport via ABC system (n-C18:0, periplasm), encoded by WP_030364855.1 or WP_030367142.1 or WP_030369936.1.
- ATP [cytosol] + H2O [cytosol] + 1,2-dioctadec-11-enoyl-sn-glycerol 3-phosphate [cytosol] -> ADP [cytosol] + H+ [cytosol] + Phosphate [cytosol] + 1,2-dioctadec-11-enoyl-sn-glycerol 3-phosphate [periplasm]. Phosphatidate transport via ABC system (n-C18:1, periplasm), encoded by WP_030364855.1 or WP_030367142.1 or WP_030369936.1.
- Sodium [periplasm] + Phenylacetic acid [periplasm] <-> Sodium [cytosol] + Phenylacetic acid [cytosol]. Phenylacetic acid transport via sodium symport MSF, no gene assigned.
- ATP [cytosol] + H2O [cytosol] + Phosphatidylethanolamine (didodecanoyl, n-C12:0) [cytosol] -> ADP [cytosol] + H+ [cytosol] + Phosphate [cytosol] + Phosphatidylethanolamine (didodecanoyl, n-C12:0) [periplasm]. Phosphatidylethanolamine transport via ABC system (n-C12:0, periplasm), encoded by WP_030364855.1 or WP_030367142.1 or WP_030368085.1 or WP_030369936.1.
- ATP [cytosol] + H2O [cytosol] + Phosphatidylethanolamine (ditetradecanoyl, n-C14:0) [cytosol] -> ADP [cytosol] + H+ [cytosol] + Phosphate [cytosol] + Phosphatidylethanolamine (ditetradecanoyl, n-C14:0) [periplasm]. Phosphatidylethanolamine transport via ABC system (n-C14:0, periplasm), encoded by WP_030364855.1 or WP_030367142.1 or WP_030369936.1.
- ATP [cytosol] + H2O [cytosol] + Phosphatidylethanolamine (ditetradec-7-enoyl, n-C14:1) [cytosol] -> ADP [cytosol] + H+ [cytosol] + Phosphate [cytosol] + Phosphatidylethanolamine (ditetradec-7-enoyl, n-C14:1) [periplasm]. Phosphatidylethanolamine transport via ABC system (n-C14:1, periplasm), encoded by WP_030364855.1 or WP_030367142.1 or WP_030369936.1.
- ATP [cytosol] + H2O [cytosol] + Phosphatidylethanolamine (dihexadecanoyl, n-C16:0) [cytosol] -> ADP [cytosol] + H+ [cytosol] + Phosphate [cytosol] + Phosphatidylethanolamine (dihexadecanoyl, n-C16:0) [periplasm]. Phosphatidylethanolamine transport via ABC system (n-C16:0, periplasm), encoded by WP_030364855.1 or WP_030367142.1 or WP_030368085.1 or WP_030369936.1.
- ATP [cytosol] + H2O [cytosol] + Phosphatidylethanolamine (dihexadec-9enoyl, n-C16:1) [cytosol] -> ADP [cytosol] + H+ [cytosol] + Phosphate [cytosol] + Phosphatidylethanolamine (dihexadec-9enoyl, n-C16:1) [periplasm]. Phosphatidylethanolamine transport via ABC system (n-C16:1, periplasm), encoded by WP_030364855.1 or WP_030367142.1 or WP_030368085.1 or WP_030369936.1.
- ATP [cytosol] + H2O [cytosol] + Phosphatidylethanolamine (dioctadecanoyl, n-C18:0) [cytosol] -> ADP [cytosol] + H+ [cytosol] + Phosphate [cytosol] + Phosphatidylethanolamine (dioctadecanoyl, n-C18:0) [periplasm]. Phosphatidylethanolamine transport via ABC system (n-C18:0, periplasm), encoded by WP_030364855.1 or WP_030367142.1 or WP_030368085.1 or WP_030369936.1.
- ATP [cytosol] + H2O [cytosol] + Phosphatidylethanolamine (dioctadec-11-enoyl, n-C18:1) [cytosol] -> ADP [cytosol] + H+ [cytosol] + Phosphate [cytosol] + Phosphatidylethanolamine (dioctadec-11-enoyl, n-C18:1) [periplasm]. Phosphatidylethanolamine transport via ABC system (n-C18:1, periplasm), encoded by WP_030364855.1 or WP_030367142.1 or WP_030368085.1 or WP_030369936.1.
- ATP [cytosol] + H2O [cytosol] + Phosphatidylglycerol (didodecanoyl, n-C12:0) [cytosol] -> ADP [cytosol] + H+ [cytosol] + Phosphate [cytosol] + Phosphatidylglycerol (didodecanoyl, n-C12:0) [periplasm]. Phosphatidylglycerol transport via ABC system (n-C12:0, periplasm), encoded by WP_030364855.1 or WP_030367142.1 or WP_030369936.1.
- ATP [cytosol] + H2O [cytosol] + Phosphatidylglycerol (ditetradecanoyl, n-C14:0) [cytosol] -> ADP [cytosol] + H+ [cytosol] + Phosphate [cytosol] + Phosphatidylglycerol (ditetradecanoyl, n-C14:0) [periplasm]. Phosphatidylglycerol transport via ABC system (n-C14:0, periplasm), encoded by WP_030364855.1 or WP_030367142.1 or WP_030369936.1.
- ATP [cytosol] + H2O [cytosol] + Phosphatidylglycerol (ditetradec-7-enoyl, n-C14:1) [cytosol] -> ADP [cytosol] + H+ [cytosol] + Phosphate [cytosol] + Phosphatidylglycerol (ditetradec-7-enoyl, n-C14:1) [periplasm]. Phosphatidylglycerol transport via ABC system (n-C14:1, periplasm), encoded by WP_030364855.1 or WP_030367142.1 or WP_030369936.1.
- ATP [cytosol] + H2O [cytosol] + Phosphatidylglycerol (dihexadecanoyl, n-C16:0) [cytosol] -> ADP [cytosol] + H+ [cytosol] + Phosphate [cytosol] + Phosphatidylglycerol (dihexadecanoyl, n-C16:0) [periplasm]. Phosphatidylglycerol transport via ABC system (n-C16:0, periplasm), encoded by WP_030364855.1 or WP_030367142.1 or WP_030369936.1.
- ATP [cytosol] + H2O [cytosol] + Phosphatidylglycerol (dihexadec-9-enoyl, n-C16:1) [cytosol] -> ADP [cytosol] + H+ [cytosol] + Phosphate [cytosol] + Phosphatidylglycerol (dihexadec-9-enoyl, n-C16:1) [periplasm]. Phosphatidylglycerol transport via ABC system (n-C16:1, periplasm), encoded by WP_030364855.1 or WP_030367142.1 or WP_030369936.1.
- ATP [cytosol] + H2O [cytosol] + Phosphatidylglycerol (dioctadecanoyl, n-C18:0) [cytosol] -> ADP [cytosol] + H+ [cytosol] + Phosphate [cytosol] + Phosphatidylglycerol (dioctadecanoyl, n-C18:0) [periplasm]. Phosphatidylglycerol transport via ABC system (n-C18:0, periplasm), encoded by WP_030364855.1 or WP_030367142.1 or WP_030369936.1.
- ATP [cytosol] + H2O [cytosol] + Phosphatidylglycerol (dioctadec-11-enoyl, n-C18:1) [cytosol] -> ADP [cytosol] + H+ [cytosol] + Phosphate [cytosol] + Phosphatidylglycerol (dioctadec-11-enoyl, n-C18:1) [periplasm]. Phosphatidylglycerol transport via ABC system (n-C18:1, periplasm), encoded by WP_030364855.1 or WP_030367142.1 or WP_030369936.1.
- ATP [cytosol] + H2O [cytosol] + Phosphatidylglycerophosphate (didodecanoyl, n-C12:0) [cytosol] -> ADP [cytosol] + H+ [cytosol] + Phosphate [cytosol] + Phosphatidylglycerophosphate (didodecanoyl, n-C12:0) [periplasm]. Phosphatidylglycerophosphate transport via ABC system (n-C12:0, periplasm), encoded by WP_030364855.1 or WP_030367142.1 or WP_030368085.1 or WP_030369936.1.
- ATP [cytosol] + H2O [cytosol] + Phosphatidylglycerophosphate (ditetradecanoyl, n-C14:0) [cytosol] -> ADP [cytosol] + H+ [cytosol] + Phosphate [cytosol] + Phosphatidylglycerophosphate (ditetradecanoyl, n-C14:0) [periplasm]. Phosphatidylglycerophosphate transport via ABC system (n-C14:0, periplasm), encoded by WP_030364855.1 or WP_030367142.1 or WP_030369936.1.
- ATP [cytosol] + H2O [cytosol] + Phosphatidylglycerophosphate (dihexadecanoyl, n-C16:0) [cytosol] -> ADP [cytosol] + H+ [cytosol] + Phosphate [cytosol] + Phosphatidylglycerophosphate (dihexadecanoyl, n-C16:0) [periplasm]. Phosphatidylglycerophosphate transport via ABC system (n-C16:0, periplasm), encoded by WP_030364855.1 or WP_030367142.1 or WP_030368085.1 or WP_030369936.1.
- ATP [cytosol] + H2O [cytosol] + Phosphatidylglycerophosphate (dioctadecanoyl, n-C18:0) [cytosol] -> ADP [cytosol] + H+ [cytosol] + Phosphate [cytosol] + Phosphatidylglycerophosphate (dioctadecanoyl, n-C18:0) [periplasm]. Phosphatidylglycerophosphate transport via ABC system (n-C18:0, periplasm), encoded by WP_030364855.1 or WP_030367142.1 or WP_030368085.1 or WP_030369936.1.
- ATP [cytosol] + H2O [cytosol] + Phosphatidylglycerophosphate (dioctadec-11-enoyl, n-C18:1) [cytosol] -> ADP [cytosol] + H+ [cytosol] + Phosphate [cytosol] + Phosphatidylglycerophosphate (dioctadec-11-enoyl, n-C18:1) [periplasm]. Phosphatidylglycerophosphate transport via ABC system (n-C18:1, periplasm), encoded by WP_030364855.1 or WP_030367142.1 or WP_030368085.1 or WP_030369936.1.
- ATP [cytosol] + H2O [cytosol] + Protoheme [cytosol] -> ADP [cytosol] + H+ [cytosol] + Phosphate [cytosol] + Protoheme [periplasm]. Protoheme transport via ABC system (periplasm) (EC 3.6.3.41), no gene assigned.
- H2O [cytosol] + Diphosphate [cytosol] -> 2 Phosphate [cytosol] + H+ [periplasm]. Inorganic diphosphatase (one proton translocation) (periplasm) (EC 3.6.1.1), encoded by WP_030367301.1.
- Sodium [periplasm] + Propionate (n-C3:0) [periplasm] -> Sodium [cytosol] + Propionate (n-C3:0) [cytosol]. Na+/Propionate symporter (periplasm), no gene assigned.
- ATP [cytosol] + H2O [cytosol] + L-Proline [periplasm] -> ADP [cytosol] + H+ [cytosol] + Phosphate [cytosol] + L-Proline [cytosol]. L-proline transport via ABC system (periplasm), encoded by WP_030367381.1 and WP_030369429.1 and WP_078660581.1.
- H+ [periplasm] + L-Proline [periplasm] <-> H+ [cytosol] + L-Proline [cytosol]. L-proline reversible transport via proton symport (periplasm), encoded by WP_052393137.1 or WP_078660055.1.
- ATP [cytosol] + H2O [cytosol] + L-Prolinylglycine [periplasm] -> ADP [cytosol] + H+ [cytosol] + Phosphate [cytosol] + L-Prolinylglycine [cytosol]. L-Prolinylglycine (Pro-Gly) transport via ABC system (periplasm), encoded by (WP_030366126.1 and WP_030366127.1 and WP_030366129.1 and WP_030367315.1 and WP_030367625.1) or (WP_030366126.1 and WP_030366127.1 and WP_030367315.1 and WP_030367625.1 and WP_030368105.1) or (WP_030366126.1 and WP_030366127.1 and WP_030367625.1 and WP_030368103.1 and WP_030368105.1).
- ATP [cytosol] + H2O [cytosol] + Putrescine [periplasm] -> ADP [cytosol] + H+ [cytosol] + Phosphate [cytosol] + Putrescine [cytosol]. Putrescine transport via ABC system (periplasm) (EC 3.6.3.31), encoded by (WP_030366144.1 and WP_030369672.1 and WP_030369682.1 and WP_052393242.1) or (WP_030369672.1 and WP_030369681.1 and WP_030369682.1 and WP_052393242.1).
- H+ [periplasm] + Putrescine [periplasm] -> H+ [cytosol] + Putrescine [cytosol]. Putrescine transport in via proton symport, encoded by WP_030367542.1.
- ATP [cytosol] + H2O [cytosol] + Salmochelin-S4 [cytosol] -> ADP [cytosol] + H+ [cytosol] + Phosphate [cytosol] + Salmochelin-S4 [periplasm]. Salmochelin S4 transport via ABC system periplasm, encoded by WP_030368085.1 or WP_078660632.1.
- Phosphoenolpyruvate [cytosol] + Salicin [periplasm] -> Pyruvate [cytosol] + Salicin 6-phosphate [cytosol]. Salicin transport via PEPPyr  periplasm, no gene assigned.
- H+ [periplasm] + Shikimate [periplasm] -> H+ [cytosol] + Shikimate [cytosol]. Shikimate transport in via proton symport (periplasm), encoded by WP_030366594.1 or WP_078660288.1.
- ATP [cytosol] + H2O [cytosol] + Spermidine [periplasm] -> ADP [cytosol] + H+ [cytosol] + Phosphate [cytosol] + Spermidine [cytosol]. Spermidine transport via ABC system (periplasm) (EC 3.6.3.31), encoded by (WP_030366144.1 and WP_030369672.1 and WP_030369682.1 and WP_052393242.1) or (WP_030369672.1 and WP_030369681.1 and WP_030369682.1 and WP_052393242.1).
- ATP [cytosol] + H2O [cytosol] + Sulfoacetate [periplasm] -> ADP [cytosol] + H+ [cytosol] + Phosphate [cytosol] + Sulfoacetate [cytosol]. Sulfoacetate transport via ABC system (periplasm), encoded by WP_030369394.1 and WP_030369395.1 and WP_030369396.1.
- D-tartrate [periplasm] <-> D-tartrate [cytosol]. D Tartrate facilitated transport periplasm, no gene assigned.
- ATP [cytosol] + H2O [cytosol] + Taurine [periplasm] -> ADP [cytosol] + H+ [cytosol] + Phosphate [cytosol] + Taurine [cytosol]. Taurine transport via ABC system (periplasm) (EC 3.6.3.36), encoded by WP_030369394.1 and WP_030369395.1 and WP_030369396.1.
- H+ [periplasm] + Thymidine [periplasm] <-> H+ [cytosol] + Thymidine [cytosol]. Thymidine transport in via proton symport (periplasm), no gene assigned.
- Toluene [periplasm] <-> Toluene [cytosol]. Toluene transport via diffusion, no gene assigned.
- H+ [periplasm] + Uracil [periplasm] -> H+ [cytosol] + Uracil [cytosol]. Uracil transport in via proton symport (periplasm), encoded by WP_030365369.1.
- ATP [cytosol] + H2O [cytosol] + L-Valine [periplasm] -> ADP [cytosol] + H+ [cytosol] + Phosphate [cytosol] + L-Valine [cytosol]. L-valine transport via ABC system (periplasm), encoded by WP_030366563.1 and WP_030366564.1 and WP_030366565.1 and WP_030366566.1 and WP_052393022.1.
- L-Arabinose [periplasm] + H+ [periplasm] <-> L-Arabinose [cytosol] + H+ [cytosol]. L-arabinose transport via proton symport (periplasm), no gene assigned.
- L-Arabinose [cytosol] + H+ [periplasm] -> H+ [cytosol] + L-Arabinose [periplasm]. L-arabinose transport via proton antiport (periplasm), encoded by WP_052392693.1.
- H+ [periplasm] + Arsenate [periplasm] <-> Arsenate [cytosol] + H+ [cytosol]. Arsenate reversible transport via symport (periplasm), encoded by WP_030367110.1.
- Arsenate [cytosol] + Sodium [periplasm] -> Sodium [cytosol] + Arsenate [periplasm]. Arsenate transporter via sodium antiport (periplasm), encoded by WP_030366745.1.
- ATP [cytosol] + Reduced glutathione [cytosol] + H2O [cytosol] -> ADP [cytosol] + H+ [cytosol] + Phosphate [cytosol] + Reduced glutathione [periplasm]. Glutathione export via ABC system (cytoplasm to periplasm), encoded by WP_030368085.1.
- ATP [cytosol] + H2O [cytosol] + Reduced glutathione [periplasm] -> ADP [cytosol] + Reduced glutathione [cytosol] + H+ [cytosol] + Phosphate [cytosol]. Reduced glutathione via ABC system (periplasm), encoded by (WP_030366187.1 and WP_052392619.1 and WP_052392626.1 and WP_078660158.1) or (WP_030367313.1 and WP_030367314.1 and WP_030368103.1 and WP_052392626.1) or (WP_030367313.1 and WP_052392619.1 and WP_052392626.1 and WP_078660158.1).
- ATP [cytosol] + H2O [cytosol] + L-Lysine [periplasm] -> ADP [cytosol] + H+ [cytosol] + L-Lysine [cytosol] + Phosphate [cytosol]. L-lysine transport via ABC system (periplasm) (EC 3.6.3.21), encoded by WP_030366304.1 and WP_078660152.1.
- L-Lysine [cytosol] + H+ [periplasm] -> H+ [cytosol] + L-Lysine [periplasm]. L-lysine transport out via proton antiport (cytoplasm to periplasm), encoded by WP_030369156.1.
- H+ [periplasm] + Melibiose [periplasm] -> H+ [cytosol] + Melibiose [cytosol]. Melibiose transport in via symport (periplasm), no gene assigned.
- Melibiose [cytosol] + H+ [periplasm] -> H+ [cytosol] + Melibiose [periplasm]. Melibiose transport in via antiport (periplasm), encoded by WP_052392693.1.
- ATP [cytosol] + H2O [cytosol] + L-Threonine [periplasm] -> ADP [cytosol] + H+ [cytosol] + Phosphate [cytosol] + L-Threonine [cytosol]. L-threonine transport via ABC system (periplasm), encoded by WP_030366563.1 and WP_030366564.1 and WP_030366565.1 and WP_030366566.1 and WP_052393022.1.
- L-Threonine [cytosol] + H+ [periplasm] -> H+ [cytosol] + L-Threonine [periplasm]. L-threonine efflux transport via proton antiport (periplasm), encoded by WP_078660073.1.